One subsystem of AGORA2 Atopobium rimae ATCC 49626, a genome-scale metabolic model of Atopobium rimae ATCC 49626, version 2.01: 5 reactions and 5 genes.

reaction | equation | compartment | EC | gene rule | PMID
L-arabinose isomerase | L-arabinose ⇌ L-Ribulose | cytosol | 5.3.1.4 | g.2245.peg.1436 | -
L-ribulose-5-phosphate 3-epimerase | L-Ribulose 5-phosphate ⇌ L-Xylulose 5-phosphate | cytosol | 5.1.3.22, 5.-.-.- | 553184.4.176_38.peg | -
L-ribulose-phosphate 4-epimerase | L-Ribulose 5-phosphate ⇌ D-xylulose 5-phosphate(2-) | cytosol | 5.1.3.4 | g.2245.peg.1235 | -
Rhamnulose-1-phosphate aldolase (xylulose-1-phosphate) | L-Xylulose 1-phosphate → Dihydroxyacetone phosphate + glycolaldehyde | cytosol | 4.1.2.19 | g.2245.peg.1452 | -
xylose isomerase | aldehydo-D-xylose ⇌ D-xylulose | cytosol | 5.3.1.5 | g.2245.peg.492 | -

Subsystem: Pentose and glucuronate interconversions